# Photosynthesis > photophosphorylation > cytochrome b6/f complex

Organism: Ananas comosus
Source: MapMan bin assignment (PLAZA 5.0)

Photosynthesis > photophosphorylation > cytochrome b6/f complex > apocytochrome f component PetA (1):
Aco021882

Photosynthesis > photophosphorylation > cytochrome b6/f complex > apocytochrome b component PetB (1):
Aco025938

Photosynthesis > photophosphorylation > cytochrome b6/f complex > Rieske iron-sulfur component PetC (1):
LOC109715132

Photosynthesis > photophosphorylation > cytochrome b6/f complex > component PetG/V (2):
Aco016793, Aco021881

Photosynthesis > photophosphorylation > cytochrome b6/f complex > component PetL/VI (1):
Aco016793

Photosynthesis > photophosphorylation > cytochrome b6/f complex > component PetM/VII (1):
- Aco008571

Photosynthesis > photophosphorylation > cytochrome b6/f complex > component PetN (1):
- Aco021893

Photosynthesis > photophosphorylation > cytochrome b6/f complex > assembly (11):
- Aco006315
- Aco013889
- Aco016208
- Aco021752
- Aco025623
- LOC109703525 (protein COFACTOR ASSEMBLY OF COMPLEX C SUBUNIT B CCB3, chloroplastic)
- LOC109708273 (uncharacterized LOC109708273)
- LOC109712651 (thioredoxin-like protein HCF164, chloroplastic)
- LOC109715495 (cytochrome c biogenesis protein CCS1, chloroplastic)
- LOC109718636 (uncharacterized LOC109718636)
- LOC109722808 (protein COFACTOR ASSEMBLY OF COMPLEX C SUBUNIT B CCB1, chloroplastic-like)

Identifier: 1.1.2
Parent bin: Photosynthesis > photophosphorylation
Child terms with annotated genes: Photosynthesis > photophosphorylation > cytochrome b6/f complex > apocytochrome f component PetA (1); Photosynthesis > photophosphorylation > cytochrome b6/f complex > apocytochrome b component PetB (1); Photosynthesis > photophosphorylation > cytochrome b6/f complex > Rieske iron-sulfur component PetC (1); Photosynthesis > photophosphorylation > cytochrome b6/f complex > component PetG/V (2); Photosynthesis > photophosphorylation > cytochrome b6/f complex > component PetL/VI (1); Photosynthesis > photophosphorylation > cytochrome b6/f complex > component PetM/VII (1); Photosynthesis > photophosphorylation > cytochrome b6/f complex > component PetN (1); Photosynthesis > photophosphorylation > cytochrome b6/f complex > assembly (11)
